Menaquinone biosynthesis in Rhodosalinus sediminis

Class: Quinol/quinone metabolism. Proteins placed by automatic annotation (unreviewed entries).

Sub-pathway: menaquinol from 1,4-dihydroxy-2-naphthoate
Step 2 of 2: demethylmenaquinone methyltransferase (EC 2.1.1.163); 2-methoxy-6-polyprenyl-1,4-benzoquinol methylase (EC 2.1.1.201). Genes: ubiE (DRV84_05905, A0A3D9BVZ9)
  a 2-demethylmenaquinol + S-adenosyl-L-methionine = a menaquinol + S-adenosyl-L-homocysteine + H(+) [RHEA:42640]
  a 2-methoxy-6-(all-trans-polyprenyl)benzene-1,4-diol + S-adenosyl-L-methionine = a 5-methoxy-2-methyl-3-(all-trans-polyprenyl)benzene-1,4-diol + S-adenosyl-L-homocysteine + H(+) [RHEA:28286]
